Peptidoglycan recycling in Marinococcus halophilus

Class: Cell wall biogenesis. Proteins placed by automatic annotation (unreviewed entries).

Member: anhydro-N-acetylmuramic acid kinase (EC 2.7.1.170). Genes: anmK (MHA01_30860, A0A510YC15)
  1,6-anhydro-N-acetyl-beta-muramate + ATP + H2O = N-acetyl-D-muramate 6-phosphate + ADP + H(+) [RHEA:24952]
